# O-Antigen repeat unit biosynthesis - Pengzhenrongella sicca
KEGG pathway psic00542
Organism: Pengzhenrongella sicca (Prokaryotes > Bacteria > Actinomycetota > Pengzhenrongella)
Genes are placed on KEGG's reference pathway by orthology. The organism may not use every step.
Class: Metabolism > Glycan biosynthesis and metabolism

## Genes
- J4E96_15630: undecaprenyl/decaprenyl-phosphate alpha-N-acetylglucosaminyl 1-phosphate transferase [K02851; EC 2.7.8.33, 2.7.8.35]
